Organism: Physcomitrium patens
Source: MapMan bin assignment (MapMan store resource 542)

Genes assigned to this bin (2):
- pp3c1_16900v3.1
- pp3c2_3730v3.1

MapMan bin: Lipid metabolism > fatty acid metabolism > citrate shuttle > ATP-dependent citrate lyase heterodimer > alpha chain
Identifier: 5.1.1.2.1
Parent bin: Lipid metabolism > fatty acid metabolism > citrate shuttle > ATP-dependent citrate lyase heterodimer
